Organism: Aspergillus welwitschiae. Proteins placed by automatic annotation (unreviewed entries).

Other members. Genes: BDQ94DRAFT_184123 (A0A3F3PMM7), BDQ94DRAFT_145503 (A0A3F3PZ31), BDQ94DRAFT_159658 (A0A3F3Q1M9), BDQ94DRAFT_126349 (A0A3F3Q9X2), BDQ94DRAFT_185395 (A0A3F3QAQ2), BDQ94DRAFT_183978 (A0A3F3QE59)

Pathway: N-glycan degradation (glycan metabolism) in Aspergillus welwitschiae.
